glutamate biosynthesis IV

Organism: Solanum lycopersicum
Source: LycoCyc Gramene table (computationally predicted pathway/genome database)

Reactions in order:
1. L-glutamine + 2-oxoglutarate + NADH + H+ => 2 L-glutamate + NAD+ (EC 1.4.1.14; GLUTAMATE-SYNTHASE-NADH-RXN)
   enzyme: glutamate synthase (NADH), encoded by SGN-U563272, SGN-U575483, SGN-U575484

Genes (3): SGN-U563272, SGN-U575483, SGN-U575484

Identifier: GLUGLNSYN-PWY
Synonyms: L-glutamate biosynthesis from L-glutamine
Pathway class: L-glutamate Biosynthesis
Linked pathways: L-glutamine -> glutamine biosynthesis
Evidence in the reference record: author statement, computational

Summary (from the reference record of this pathway):
Glutamate synthase (glutamine-oxoglutarate aminotransferase, GOGAT) is an important enzyme involved in ammonia (nitrogen) assimilation. Arabidopsis, like many other plants, has both NADH-dependent and Ferredoxin-dependent GOGAT (Fd-GOGAT). The ferredoxin-dependent GOGAT is the predominant form found in Arabidopsis (glutamate biosynthesis V).
